Organism: Rattus norvegicus

Inferred computationally, by protein orthology, from the curated human pathway; names of forms and residue numbers follow that pathway's proteins.

Steps (the source gives no order):

Step 1: Migfilin interacts with VASP
VASP + FBLIM1 → MIGFILIN:VASP
Takes place in: cytosol
Where:
  MIGFILIN:VASP = complex of VASP, FBLIM1
PMID: 16531412

Step 2: Mig-2 recruits Migfilin to the cell-ECM adhesions
FERMT2 + FBLIM1 → MIG-2:MIGFILIN
Takes place in: cytosol
Where:
  MIG-2:MIGFILIN = complex of FERMT2, FBLIM1
PMID: 12679033

Step 3: MigFilin associates with Filamin and F-actin
Filamin + F-actin + FBLIM1 → Migfilin:Filamin A:F-actin
Takes place in: cytosol
Where:
  Filamin = any of FLNA, FLNC
  Migfilin:Filamin A:F-actin = complex of Filamin, F-actin, FBLIM1
PMID: 12679033

Participating genes (sub-pathways included) (13): Actn1, Arhgef6, Fblim1, Fermt2, Flna, Flnc, Ilk, Itgb1, Parva, Parvb, Pxn, Tesk1, Vasp

Pathway: Cell-extracellular matrix interactions
Reactome R-RNO-446353

Parent pathway: Cell junction organization
Child pathways:
- Localization of the PINCH-ILK-PARVIN complex to focal adhesions
- Regulation of cytoskeletal remodeling and cell spreading by IPP complex components

PMID: 15246679, 16314921